Gut microbiome atlas model msp_0942: Porphyrin and chlorophyll metabolism
Organism: Coriobacteriia bacterium CIM:MAG 1296 1 (metagenomic species pangenome msp_0942)
14 reactions.
The model file names no subsystems; reactions are grouped by the subsystem or pathway that their identifiers have in BiGG, VMH, KEGG or MetaCyc, so a group may be only a fragment of its pathway.

reaction | equation | compartment | EC | gene rule | PMID
5-Aminolevulinate hydro-lyase(adding 5-aminolevulinate and | 2 5-Aminolevulinate → 2 H2O + H+ + Porphobilinogen | cytosol | 4.2.1.24 | - | -
Porphobilinogen ammonia-lyase (polymerizing) | H2O + 4 Porphobilinogen → 4 NH3 + Hydroxymethylbilane | cytosol | 2.5.1.61, 4.3.1.8 | - | -
Hydroxymethylbilane hydro-lyase(cyclizing) | Hydroxymethylbilane ⇌ H2O + UroporphyrinogenIII | cytosol | 4.2.1.75 | - | -
Uroporphyrinogen-III carboxy-lyase | 4 H+ + UroporphyrinogenIII ⇌ 4 CO2 + CoproporphyrinogenIII | cytosol | 4.1.1.37 | - | -
coproporphyrinogen-III:S-adenosyl-L-methionine | 2 S-Adenosyl-L-methionine + CoproporphyrinogenIII ⇌ 2 CO2 + 2 L-Methionine + ProtoporphyrinogenIX + 2 5'-Deoxyadenosine | cytosol | 1.3.99.22 | - | -
Protoporphyrin ferro-lyase | Protoporphyrin + Fe2+ → Heme + 2 H+ | cytosol | 4.99.1.1 | - | -
(S)-4-Amino-5-oxopentanoate 4,5-aminomutase | 5-Aminolevulinate ⇌ L-Glutamate1-semialdehyde | cytosol | 5.4.3.8 | - | -
L-glutamate-semialdehyde: NADP+ | NADPH + H+ + L-Glutamyl-tRNA-Glu ⇌ NADP + L-Glutamate1-semialdehyde + tRNA-Glu | cytosol | 1.2.1.70 | - | -
L-Glutamate:tRNA(Glu) ligase (AMP-forming) | ATP + L-Glutamate + H+ + tRNA-Glu → PPi + AMP + L-Glutamyl-tRNA-Glu | cytosol | 6.1.1.17, 6.1.1.24 | - | -
Nicotinate-nucleotide:dimethylbenzimidazole | Nicotinate ribonucleotide + Dimethylbenzimidazole ⇌ H+ + Niacin + alpha-Ribazole 5'-phosphate | cytosol | 2.4.2.21 | - | -
Uroporphyrinogen I carboxy-lyase | 4 H+ + UroporphyrinogenI ⇌ 4 CO2 + CoproporphyrinogenI | cytosol | 4.1.1.37 | - | -
adenosylcobyric acid synthase (glutamine-hydrolysing) | 4 H2O + 4 ATP + 4 L-Glutamine + Adenosyl cobyrinate diamide ⇌ 4 ADP + 4 Phosphate + 4 L-Glutamate + 4 H+ + Adenosylcobyric acid | cytosol | 6.3.5.10 | - | -
rxn06887 | 2 H2O + 2 ATP + 2 L-Glutamine + Hydrogenobyrinate ⇌ 2 ADP + 2 Phosphate + 2 L-Glutamate + 2 H+ + Hydrogenobyrinate diamide | cytosol | 6.3.5.9 | - | -
rxn06979 | 2 H2O + 2 ATP + 2 L-Glutamine + Cobyrinate ⇌ 2 ADP + 2 Phosphate + 2 L-Glutamate + 2 H+ + Cob(II)yrinate diamide | cytosol | 6.3.1.- | - | -